One subsystem of Gut microbiome atlas model msp_1092, a genome-scale metabolic model of unclassified Sutterellaceae (metagenomic species pangenome msp_1092): 8 reactions.
The model file names no subsystems; reactions are grouped by the subsystem or pathway that their identifiers have in BiGG, VMH, KEGG or MetaCyc, so a group may be only a fragment of its pathway.

1. L-Phenylalanine:2-oxoglutarate aminotransferase, EC 2.6.1.1, 2.6.1.1, 2.6.1.9, 2.6.1.5, 2.6.1.57, 2.6.1.58, 2.6.1.9
   2-Oxoglutarate + L-Phenylalanine <-> L-Glutamate + Phenylpyruvate  (cytosol)

2. Phenylpyruvate:oxygen oxidoreductase (hydroxylating,decarboxylating), EC 1.13.11.27
   O2 + Phenylpyruvate -> CO2 + 2-Hydroxyphenylacetate  (cytosol)

3. N-Benzoylglycine amidohydrolase, EC 3.5.1.32
   H2O + Hippurate <-> Glycine + Benzoate  (cytosol)

4. Phenylpropanoate:NAD+ delta2-oxidoreductase, EC 1.3.1.31
   NADH + H+ + (E)-Cinnamate -> NAD + Phenylpropanoate  (cytosol)

5. 2-phenylacetamide amidohydrolase, EC 3.5.1.4
   H2O + H+ + 2-Phenylacetamide <-> NH3 + PACT  (cytosol)

6. 2-hydroxy-6-ketonona-2,4-dienedioic acid hydrolase, EC 3.7.1.-
   H2O + 2-Hydroxy-6-oxonona-2,4-diene-1,9-dioate -> Succinate + H+ + Oxopent-4-enoate  (cytosol)

7. 2-hydroxy-6-ketononotrienedioate hydrolase, EC 3.7.1.-
   H2O + 2-Hydroxy-6-ketononatrienedioate -> H+ + Fumarate + Oxopent-4-enoate  (cytosol)

8. (3S)-3-hydroxyacyl-CoA hydro-lyase, EC 4.2.1.17
   H2O + 5-Carboxy-2-pentenoyl-CoA -> (3S)-3-Hydroxyadipyl-CoA  (cytosol)

Subsystem: Phenylalanine metabolism